Histidine biosynthesis in Fretibacterium fastidiosum SGP1

Genome GCF_000210715.1 (Synergistota); 2 of 11 orthologous groups present.

- PrsA, Phosphoribosylpyrophosphate synthetase (COG0462; EC 2.7.6.1): SY1_RS00235 (WP_015555788.1, 319 aa)
  D-ribose 5-phosphate + ATP = 5-phospho-alpha-D-ribose 1-diphosphate + AMP + H(+)
- HIS2, Histidinol phosphatase, PHP family (COG1387; EC 3.1.3.15): SY1_RS00625 (WP_015555838.1, 239 aa)
  L-histidinol phosphate + H2O = L-histidinol + phosphate
Not found in this genome: HisG (COG0040), HisI2 (COG0140), HisI1 (COG0139), HisA (COG0106), HisF (COG0107), HisH (COG0118), HisB2 (COG0131), HisB1/GmhB (COG0241), HisD (COG0141)
